Organism: Campylobacter pinnipediorum subsp. caledonicus. Proteins placed by automatic annotation (unreviewed entries).

Sub-pathway: L-glutamate 5-semialdehyde from L-glutamate
Step 2 of 2: glutamate-5-semialdehyde dehydrogenase (EC 1.2.1.41). Genes: proA (CPIN18021_1235, A0A1S6U8N4)
  L-glutamate 5-semialdehyde + phosphate + NADP(+) = L-glutamyl 5-phosphate + NADPH + H(+) [RHEA:19541]

Sub-pathway: L-proline from L-glutamate 5-semialdehyde
Step 1 of 1: pyrroline-5-carboxylate reductase (EC 1.5.1.2). Genes: proC (CPIN18021_1234, A0A1S6U8E8)
  L-proline + NAD(+) = (S)-1-pyrroline-5-carboxylate + NADH + 2 H(+) [RHEA:14105]
  L-proline + NADP(+) = (S)-1-pyrroline-5-carboxylate + NADPH + 2 H(+) [RHEA:14109]

Pathway: L-proline biosynthesis (amino-acid biosynthesis) in Campylobacter pinnipediorum subsp. caledonicus.
